MapMan bin: Amino acid metabolism > biosynthesis > glutamate family > glutamate-derived amino acids > arginine > carbamoyl phosphate synthetase heterodimer
Species: Amborella trichopoda
Database: MapMan bin assignment (PLAZA 5.0)
Identifier: 4.1.1.1.2.1
Parent bin: Amino acid metabolism > biosynthesis > glutamate family > glutamate-derived amino acids > arginine
Child terms with annotated genes: Amino acid metabolism > biosynthesis > glutamate family > glutamate-derived amino acids > arginine > carbamoyl phosphate synthetase heterodimer > large subunit (1); Amino acid metabolism > biosynthesis > glutamate family > glutamate-derived amino acids > arginine > carbamoyl phosphate synthetase heterodimer > small subunit (1)

Amino acid metabolism > biosynthesis > glutamate family > glutamate-derived amino acids > arginine > carbamoyl phosphate synthetase heterodimer > large subunit (1):
- ATR0561G124

Amino acid metabolism > biosynthesis > glutamate family > glutamate-derived amino acids > arginine > carbamoyl phosphate synthetase heterodimer > small subunit (1):
ATR0787G147
